Methylglyoxal degradation in Alsobacter soli

Class: Secondary metabolite metabolism. Proteins placed by automatic annotation (unreviewed entries).

Sub-pathway: (R)-lactate from methylglyoxal
Step 2 of 2: hydroxyacylglutathione hydrolase (EC 3.1.2.6). Genes: gloB (SLNSH_05980, A0A2T1HW76)
  an S-(2-hydroxyacyl)glutathione + H2O = a 2-hydroxy carboxylate + glutathione + H(+) [RHEA:21864]
